Bradi2g25580 targets
Brachypodium distachyon, PlantRegMap

Method: promoter motif matches that lie in conserved elements or pass the FunTFBS conservation filter

Targets with a functional binding site (FunTFBS) (6):
Bradi2g06730 Bradi2g47273 Bradi2g57332 Bradi4g30681 Bradi4g33416 Bradi5g11920

Targets with a motif in a conserved element (31):
Bradi1g00427, Bradi1g07035, Bradi1g08210, Bradi1g24270, Bradi1g26530, Bradi1g36169, Bradi1g60720, Bradi1g64280, Bradi1g76510, Bradi2g15877, Bradi2g19810, Bradi2g22045, Bradi2g33487, Bradi2g39695, Bradi2g44510, Bradi2g47730, Bradi2g49240, Bradi2g49520, Bradi2g55297, Bradi2g60097, Bradi3g10605, Bradi3g15920, Bradi3g32690, Bradi3g56830, Bradi4g01800,
Bradi4g32265, Bradi4g36236, Bradi5g12417, Bradi5g13285, Bradi5g17790, Bradi5g24281
